Carbohydrate metabolism > mannose metabolism
Setaria viridis, MapMan bin assignment (PLAZA 5.0)

Identifier: 3.6
Parent bin: Carbohydrate metabolism
Child terms with annotated genes: Carbohydrate metabolism > mannose metabolism > phosphomannose isomerase (PMI) (2); Carbohydrate metabolism > mannose metabolism > phosphomannomutase (1); Carbohydrate metabolism > mannose metabolism > aldose 6-phosphate reductase (3); Carbohydrate metabolism > mannose metabolism > phosphosugar phosphatase (3)

Carbohydrate metabolism > mannose metabolism > phosphomannose isomerase (PMI) (2):
- LOC117858406 (mannose-6-phosphate isomerase 1)
- LOC117866185 (mannose-6-phosphate isomerase 1)

Carbohydrate metabolism > mannose metabolism > phosphomannomutase (1):
- LOC117844869 (uncharacterized LOC117844869)

Carbohydrate metabolism > mannose metabolism > aldose 6-phosphate reductase (3):
- LOC117843876 (NADP-dependent D-sorbitol-6-phosphate dehydrogenase)
- LOC117846238 (NADP-dependent D-sorbitol-6-phosphate dehydrogenase)
- LOC117838099 (NADP-dependent D-sorbitol-6-phosphate dehydrogenase)

Carbohydrate metabolism > mannose metabolism > phosphosugar phosphatase (3):
LOC117852189, LOC117852188, LOC117836387
